UDP-N-acetyl-alpha-D-glucosamine biosynthesis in Carassius auratus

Class: Nucleotide-sugar biosynthesis. Proteins placed by automatic annotation (unreviewed entries).

Sub-pathway: N-acetyl-alpha-D-glucosamine 1-phosphate from alpha-D-glucosamine 6-phosphate (route I)
Step 1 of 2: glucosamine-phosphate N-acetyltransferase (EC 2.3.1.4). Genes: LOC113060346 (A0A6P6LK76), LOC113060764 (A0A6P6LME4), LOC113069477 (A0A6P6MP69), LOC113078703 (A0A6P6NF69)
  D-glucosamine 6-phosphate + acetyl-CoA = N-acetyl-D-glucosamine 6-phosphate + CoA + H(+) [RHEA:10292]
Step 2 of 2: phosphoacetylglucosamine mutase (EC 5.4.2.3). Genes: LOC113058376 (A0A6P6LBL6), LOC113060102 (A0A6P6LJE9), LOC113071856 (A0A6P6MX30), LOC113095710 (A0A6P6P746)
  N-acetyl-alpha-D-glucosamine 1-phosphate = N-acetyl-D-glucosamine 6-phosphate [RHEA:23804]

Sub-pathway: alpha-D-glucosamine 6-phosphate from D-fructose 6-phosphate
Step 1 of 1: glutamine--fructose-6-phosphate transaminase (isomerizing) (EC 2.6.1.16). Genes: LOC113038413 (A0A6P6IUZ3), LOC113039655 (A0A6P6J055), LOC113064004 (A0A6P6M2D7), gfpt1 (A0A6P6PY17)
  D-fructose 6-phosphate + L-glutamine = D-glucosamine 6-phosphate + L-glutamate [RHEA:13237]
